Organism: Exilibacterium tricleocarpae. Proteins placed by automatic annotation (unreviewed entries).

Sub-pathway: L-tryptophan from chorismate
Step 1 of 5: anthranilate synthase (EC 4.1.3.27). Genes: trpE (FKG94_19225, A0A545T3I2)
  chorismate + L-glutamine = anthranilate + pyruvate + L-glutamate + H(+) [RHEA:21732]
Step 2 of 5: anthranilate phosphoribosyltransferase (EC 2.4.2.18). Genes: trpD (FKG94_19000, A0A545T3F6)
  N-(5-phospho-beta-D-ribosyl)anthranilate + diphosphate = 5-phospho-alpha-D-ribose 1-diphosphate + anthranilate [RHEA:11768]
Step 3 of 5: phosphoribosylanthranilate isomerase (EC 5.3.1.24). Genes: trpF (FKG94_25320, A0A545SRU2)
  N-(5-phospho-beta-D-ribosyl)anthranilate = 1-(2-carboxyphenylamino)-1-deoxy-D-ribulose 5-phosphate [RHEA:21540]
Step 4 of 5: indole-3-glycerol-phosphate synthase (EC 4.1.1.48). Genes: trpC (FKG94_18995, A0A545T3E5)
  1-(2-carboxyphenylamino)-1-deoxy-D-ribulose 5-phosphate + H(+) = (1S,2R)-1-C-(indol-3-yl)glycerol 3-phosphate + CO2 + H2O [RHEA:23476]
Step 5 of 5: tryptophan synthase (EC 4.2.1.20). Genes: trpB (FKG94_25325, A0A545SRU7), trpA (FKG94_25330, A0A545SRX3)
  (1S,2R)-1-C-(indol-3-yl)glycerol 3-phosphate + L-serine = D-glyceraldehyde 3-phosphate + L-tryptophan + H2O [RHEA:10532]

Pathway: L-tryptophan biosynthesis (amino-acid biosynthesis) in Exilibacterium tricleocarpae.
